L-histidine biosynthesis in Aspergillus mulundensis

Class: Amino-acid biosynthesis. Proteins placed by automatic annotation (unreviewed entries).

Sub-pathway: L-histidine from 5-phospho-alpha-D-ribose 1-diphosphate
Step 1 of 9: ATP phosphoribosyltransferase (EC 2.4.2.17). Genes: DSM5745_01325 (A0A3D8T624)
  1-(5-phospho-beta-D-ribosyl)-ATP + diphosphate = 5-phospho-alpha-D-ribose 1-diphosphate + ATP [RHEA:18473]
Step 3 of 9: phosphoribosyl-AMP cyclohydrolase (EC 3.5.4.19); phosphoribosyl-ATP diphosphatase (EC 3.6.1.31); histidinol dehydrogenase (EC 1.1.1.23). Genes: DSM5745_01831 (A0A3D8SUU0)
  1-(5-phospho-beta-D-ribosyl)-5'-AMP + H2O = 1-(5-phospho-beta-D-ribosyl)-5-[(5-phospho-beta-D-ribosylamino)methylideneamino]imidazole-4-carboxamide [RHEA:20049]
  1-(5-phospho-beta-D-ribosyl)-ATP + H2O = 1-(5-phospho-beta-D-ribosyl)-5'-AMP + diphosphate + H(+) [RHEA:22828]
  L-histidinol + 2 NAD(+) + H2O = L-histidine + 2 NADH + 3 H(+) [RHEA:20641]
Step 4 of 9: 1-(5-phosphoribosyl)-5-[(5-phosphoribosylamino)methylideneamino]imidazole-4-carboxamide isomerase (EC 5.3.1.16). Genes: DSM5745_05647 (A0A3D8RXN8)
  1-(5-phospho-beta-D-ribosyl)-5-[(5-phospho-beta-D-ribosylamino)methylideneamino]imidazole-4-carboxamide = 5-[(5-phospho-1-deoxy-D-ribulos-1-ylimino)methylamino]-1-(5-phospho-beta-D-ribosyl)imidazole-4-carboxamide [RHEA:15469]
Step 5 of 9: imidazole glycerol-phosphate synthase (EC 4.3.2.10); glutaminase (EC 3.5.1.2). Genes: DSM5745_07405 (A0A3D8RL31)
  5-[(5-phospho-1-deoxy-D-ribulos-1-ylimino)methylamino]-1-(5-phospho-beta-D-ribosyl)imidazole-4-carboxamide + L-glutamine = D-erythro-1-(imidazol-4-yl)glycerol 3-phosphate + 5-amino-1-(5-phospho-beta-D-ribosyl)imidazole-4-carboxamide + L-glutamate + H(+) [RHEA:24793]
  L-glutamine + H2O = L-glutamate + NH4(+) [RHEA:15889]
Step 6 of 9: imidazoleglycerol-phosphate dehydratase (EC 4.2.1.19). Genes: DSM5745_04275 (A0A3D8SC77)
  D-erythro-1-(imidazol-4-yl)glycerol 3-phosphate = 3-(imidazol-4-yl)-2-oxopropyl phosphate + H2O [RHEA:11040]
Step 8 of 9: histidinol-phosphatase (EC 3.1.3.15). Genes: DSM5745_09032 (A0A3D8QZD3)
  L-histidinol phosphate + H2O = L-histidinol + phosphate [RHEA:14465]
Step 9 of 9: histidinol dehydrogenase (EC 1.1.1.23). Genes: DSM5745_08605 (A0A3D8R462)
  L-histidinol + 2 NAD(+) + H2O = L-histidine + 2 NADH + 3 H(+) [RHEA:20641]
